Organism: Solanum tuberosum
Source: PlantRegMap
Method: promoter motif matches that lie in conserved elements or pass the FunTFBS conservation filter

Targets with a functional binding site (FunTFBS) (46):
PGSC0003DMG400000512, PGSC0003DMG400000803, PGSC0003DMG400000905, PGSC0003DMG400002091, PGSC0003DMG400002889, PGSC0003DMG400003248, PGSC0003DMG400004688, PGSC0003DMG400006918, PGSC0003DMG400007090, PGSC0003DMG400009163, PGSC0003DMG400012457, PGSC0003DMG400014482, PGSC0003DMG400015200, PGSC0003DMG400015498, PGSC0003DMG400015666, PGSC0003DMG400016709, PGSC0003DMG400017341, PGSC0003DMG400017387, PGSC0003DMG400019232, PGSC0003DMG400019719, PGSC0003DMG400020103, PGSC0003DMG400020571, PGSC0003DMG400022254, PGSC0003DMG400022819, PGSC0003DMG400023576,
PGSC0003DMG400025778, PGSC0003DMG400026335, PGSC0003DMG400026482, PGSC0003DMG400026516, PGSC0003DMG400027178, PGSC0003DMG400028958, PGSC0003DMG400029325, PGSC0003DMG400029337, PGSC0003DMG400030074, PGSC0003DMG400032797, PGSC0003DMG400034322, PGSC0003DMG400035196, PGSC0003DMG400035352, PGSC0003DMG400035748, PGSC0003DMG400039323, PGSC0003DMG400042312, PGSC0003DMG400046376, PGSC0003DMG401012010, PGSC0003DMG401015202, PGSC0003DMG402006188, PGSC0003DMG403022314

Targets with a motif in a conserved element (156):
PGSC0003DMG400028250, PGSC0003DMG400004643, PGSC0003DMG400018755, PGSC0003DMG400006782, PGSC0003DMG400007999, PGSC0003DMG400024794, PGSC0003DMG400006444, PGSC0003DMG401018785, PGSC0003DMG400013523, PGSC0003DMG400019193, PGSC0003DMG400046968, PGSC0003DMG400024600, PGSC0003DMG400024901, PGSC0003DMG400010300, PGSC0003DMG400014208, PGSC0003DMG400041136, PGSC0003DMG400018515, PGSC0003DMG400002318, PGSC0003DMG400015490, PGSC0003DMG400019637, PGSC0003DMG402030866, PGSC0003DMG400030253, PGSC0003DMG400005213, PGSC0003DMG400008402, PGSC0003DMG403024620,
PGSC0003DMG400030672, PGSC0003DMG400012496, PGSC0003DMG401012996, PGSC0003DMG402016449, PGSC0003DMG400021625, PGSC0003DMG400031808, PGSC0003DMG400030954, PGSC0003DMG401011377, PGSC0003DMG402018519, PGSC0003DMG400016144, PGSC0003DMG400024775, PGSC0003DMG400013055, PGSC0003DMG400015429, PGSC0003DMG400025776, PGSC0003DMG401012772, PGSC0003DMG400027269, PGSC0003DMG400042313, PGSC0003DMG400006083, PGSC0003DMG400000708, PGSC0003DMG401013254, PGSC0003DMG400009108, PGSC0003DMG400008348, PGSC0003DMG400033608, PGSC0003DMG400014295, PGSC0003DMG400016715,
PGSC0003DMG400007320, PGSC0003DMG402004944, PGSC0003DMG400029464, PGSC0003DMG401002551, PGSC0003DMG402023121, PGSC0003DMG403006826, PGSC0003DMG402002640, PGSC0003DMG400007821, PGSC0003DMG400005160, PGSC0003DMG401017657, PGSC0003DMG400013187, PGSC0003DMG400038055, PGSC0003DMG400010001, PGSC0003DMG400022634, PGSC0003DMG400010826, PGSC0003DMG400010176, PGSC0003DMG400009936, PGSC0003DMG400022119, PGSC0003DMG400027944, PGSC0003DMG400033681, PGSC0003DMG401019261, PGSC0003DMG400046756, PGSC0003DMG400007711, PGSC0003DMG400032120, PGSC0003DMG400027348,
PGSC0003DMG400025296, PGSC0003DMG400040262, PGSC0003DMG400016239, PGSC0003DMG400024950, PGSC0003DMG400004005, PGSC0003DMG400030859, PGSC0003DMG400022213, PGSC0003DMG400040498, PGSC0003DMG400025076, PGSC0003DMG400005986, PGSC0003DMG400005489, PGSC0003DMG400024939, PGSC0003DMG400017345, PGSC0003DMG400012881, PGSC0003DMG400016928, PGSC0003DMG400016769, PGSC0003DMG400020630, PGSC0003DMG401017622, PGSC0003DMG400015874, PGSC0003DMG400012769, PGSC0003DMG401029595, PGSC0003DMG400013633, PGSC0003DMG400005105, PGSC0003DMG400018300, PGSC0003DMG400028856,
PGSC0003DMG400001215, PGSC0003DMG401014675, PGSC0003DMG400036067, PGSC0003DMG400013206, PGSC0003DMG400006329, PGSC0003DMG400018971, PGSC0003DMG400009501, PGSC0003DMG400011234, PGSC0003DMG400005971, PGSC0003DMG401009709, PGSC0003DMG400002483, PGSC0003DMG400000360, PGSC0003DMG400001363, PGSC0003DMG400010426, PGSC0003DMG400001348, PGSC0003DMG402031196, PGSC0003DMG400025625, PGSC0003DMG400023920, PGSC0003DMG400026666, PGSC0003DMG400001977, PGSC0003DMG402011377, PGSC0003DMG400011089, PGSC0003DMG400006027, PGSC0003DMG400008417, PGSC0003DMG400022301,
PGSC0003DMG400016242, PGSC0003DMG400037424, PGSC0003DMG400021956, STCESA3, PGSC0003DMG400002234, PGSC0003DMG400014809, PGSC0003DMG400031460, STMYB44, orf103, PGSC0003DMG400035974, PGSC0003DMG400012601, PGSC0003DMG400000243, PGSC0003DMG400014220, PGSC0003DMG400000939, PGSC0003DMG400031780, PGSC0003DMG400021758, PGSC0003DMG400009337, PGSC0003DMG400037517, PGSC0003DMG400003568, PGSC0003DMG400009153, PGSC0003DMG400002204, PGSC0003DMG400020817, PGSC0003DMG401027166, PGSC0003DMG400009458, PGSC0003DMG400001464,
PGSC0003DMG400003727, PGSC0003DMG400038752, PGSC0003DMG400018088, PGSC0003DMG401003720, PGSC0003DMG400018564, PGSC0003DMG400021602

Regulon: PGSC0003DMG400004005 targets
